Organism: Tepidanaerobacter syntrophicus. Proteins placed by automatic annotation (unreviewed entries).

Sub-pathway: FMN from riboflavin (ATP route)
Step 1 of 1: riboflavin kinase (EC 2.7.1.26); FAD synthase (EC 2.7.7.2). Genes: TSYNT_9472 (A0A0U9HH50)
  riboflavin + ATP = FMN + ADP + H(+) [RHEA:14357]
  FMN + ATP + H(+) = FAD + diphosphate [RHEA:17237]

Pathway: FMN biosynthesis (cofactor biosynthesis) in Tepidanaerobacter syntrophicus.
